# Manes.11G009900 targets

Organism: Manihot esculenta
Source: PlantRegMap
Method: promoter scan with the factor's binding motif, no further support

Genes with the motif in their promoter (205):
Manes.01G029000, Manes.01G033000, Manes.01G070100, Manes.01G090500, Manes.01G106200, Manes.01G111800, Manes.01G112100, Manes.01G114900, Manes.01G120400, Manes.01G124000, Manes.01G152500, Manes.01G160500, Manes.01G181100, Manes.01G183600, Manes.01G193400, Manes.01G210400, Manes.01G215400, Manes.01G216700, Manes.01G224200, Manes.01G242000, Manes.02G003800, Manes.02G034400, Manes.02G069000, Manes.02G077900, Manes.02G092500,
Manes.02G104100, Manes.02G106700, Manes.02G113700, Manes.02G117000, Manes.02G139200, Manes.02G140200, Manes.02G154700, Manes.02G154800, Manes.02G160800, Manes.02G188500, Manes.02G207900, Manes.02G216400, Manes.02G218600, Manes.02G224300, Manes.03G015100, Manes.03G017500, Manes.03G044900, Manes.03G053200, Manes.03G068400, Manes.03G071000, Manes.03G074700, Manes.03G116400, Manes.03G130200, Manes.03G143600, Manes.03G153900,
Manes.03G187400, Manes.04G012500, Manes.04G035500, Manes.04G045600, Manes.04G049300, Manes.04G056600, Manes.04G085300, Manes.04G096600, Manes.04G123900, Manes.04G136700, Manes.04G137500, Manes.05G038800, Manes.05G066400, Manes.05G067700, Manes.05G081400, Manes.05G117600, Manes.05G138800, Manes.05G164800, Manes.05G165400, Manes.05G170900, Manes.05G177300, Manes.05G197000, Manes.05G198600, Manes.06G011400, Manes.06G012000,
Manes.06G024600, Manes.06G031300, Manes.06G032400, Manes.06G047300, Manes.06G051900, Manes.06G066100, Manes.06G118200, Manes.06G159500, Manes.06G159600, Manes.06G167500, Manes.06G167600, Manes.07G000600, Manes.07G002100, Manes.07G007100, Manes.07G019500, Manes.07G043300, Manes.07G059700, Manes.07G089000, Manes.07G115600, Manes.08G023000, Manes.08G026400, Manes.08G033000, Manes.08G068100, Manes.08G095600, Manes.08G109000,
Manes.08G135700, Manes.08G147500, Manes.08G149200, Manes.08G172800, Manes.09G016800, Manes.09G020700, Manes.09G032500, Manes.09G066200, Manes.09G066300, Manes.09G067500, Manes.09G089100, Manes.09G150400, Manes.09G163200, Manes.09G182600, Manes.10G011700, Manes.10G022500, Manes.10G046000, Manes.10G055200, Manes.10G061500, Manes.10G061600, Manes.10G063300, Manes.10G067200, Manes.10G069300, Manes.10G079700, Manes.10G080100,
Manes.10G099300, Manes.10G105100, Manes.10G107500, Manes.10G107600, Manes.11G004400, Manes.11G016400, Manes.11G019100, Manes.11G025100, Manes.11G028600, Manes.11G035300, Manes.11G036400, Manes.11G045100, Manes.11G048700, Manes.11G049900, Manes.11G063900, Manes.11G080300, Manes.11G130500, Manes.11G133700, Manes.11G159700, Manes.12G005800, Manes.12G028400, Manes.12G032100, Manes.12G033300, Manes.12G039300, Manes.12G042700,
Manes.12G046200, Manes.12G092000, Manes.12G102400, Manes.12G147800, Manes.12G147900, Manes.13G013700, Manes.13G024700, Manes.13G037500, Manes.13G048300, Manes.13G050100, Manes.13G099400, Manes.13G115500, Manes.14G013100, Manes.14G041200, Manes.14G044600, Manes.14G056000, Manes.14G082500, Manes.14G096000, Manes.14G131000, Manes.14G144900, Manes.15G001900, Manes.15G063200, Manes.15G063300, Manes.15G088900, Manes.15G103700,
Manes.15G105000, Manes.15G134200, Manes.15G140900, Manes.15G183000, Manes.16G006600, Manes.16G016200, Manes.16G033100, Manes.16G060300, Manes.16G063000, Manes.16G130800, Manes.16G136300, Manes.17G017200, Manes.17G055400, Manes.17G079100, Manes.17G093600, Manes.18G031100, Manes.18G052200, Manes.18G053300, Manes.18G071900, Manes.18G072100, Manes.18G076200, Manes.18G078700, Manes.18G085000, Manes.18G128100, Manes.S021400,
Manes.S038800, Manes.S070100, Manes.S075200, Manes.S099100, Manes.S105300
